Organism: Oryzias sinensis. Proteins placed by automatic annotation (unreviewed entries).

Sub-pathway: glutathione from L-cysteine and L-glutamate
Step 1 of 2: glutamate--cysteine ligase (EC 6.3.2.2). Genes: ENSOSIG00000010376.1 (A0A8C7XW18)
  L-cysteine + L-glutamate + ATP = gamma-L-glutamyl-L-cysteine + ADP + phosphate + H(+) [RHEA:13285]
Step 2 of 2: glutathione synthase (EC 6.3.2.3). Genes: ENSOSIG00000014104.1 (A0A8C7YCY1)
  gamma-L-glutamyl-L-cysteine + glycine + ATP = glutathione + ADP + phosphate + H(+) [RHEA:13557]
Step 2 of 2: glutathione synthase (EC 6.3.2.3). Genes: ENSOSIG00000014104.1 (A0A8C7YCY0)
  gamma-L-glutamyl-L-cysteine + glycine + ATP = glutathione + ADP + phosphate + H(+) [RHEA:13557]
  gamma-L-glutamyl-(2S)-2-aminobutanoate + glycine + ATP = ophthalmate + ADP + phosphate + H(+) [RHEA:72075]

Not placed at a step:
Other members. Genes: ENSOSIG00000011820.1 (A0A8C7Y2X9)

Pathway: glutathione biosynthesis (sulfur metabolism) in Oryzias sinensis.
